# Wolbachia endosymbiont of Rhagoletis indifferens wInd

Carbohydrate-active enzymes of this genome, by CAZy family (locus or protein name [GenBank protein]).
Taxonomy ID: 3383250
Lineage: cellular organisms; Bacteria; Pseudomonadati; Pseudomonadota; Alphaproteobacteria; Rickettsiales; Anaplasmataceae; Wolbachieae; Wolbachia; unclassified Wolbachia
Glycoside Hydrolases (GH) in 1 proteins; GlycosylTransferases (GT) in 4 proteins; Carbohydrate Esterases (CE) in 1 proteins

GHnc
  ACJZL1_01360 [XPQ39291.1]
GT2
  ACJZL1_00875 [XPQ39623.1]
GT28
  ACJZL1_02445 (MurG) [XPQ39487.1]
GT119
  ACJZL1_01290 [XPQ39279.1]
  ACJZL1_04695 (RodA) [XPQ38696.1]
CE4
  ACJZL1_00620 [XPQ39159.1]